MapMan bin: Cytoskeleton organisation > nuclear dynamics > nuclear envelope to cytoskeleton bridging > actin cytoskeleton connecting factor (SINE)
Species: Eragrostis curvula
Database: MapMan bin assignment (PLAZA 5.0)
Identifier: 20.4.1.1
Parent bin: Cytoskeleton organisation > nuclear dynamics > nuclear envelope to cytoskeleton bridging

Genes assigned to this bin (3):
- EJB05_00198
- EJB05_27450
- EJB05_27477
